A KEGG organism pathway
Organism: Brachybacterium halotolerans subsp. kimchii (Prokaryotes > Bacteria > Actinomycetota > Brachybacterium)
The steps and any description are KEGG's general ones. This genome's genes are matched to them by orthology.

## Reactions
L-4-Hydroxyphenylglycine + L-Arginine + L-Serine => Nocardicin G. 5 ATP + 3 L-4-Hydroxyphenylglycine + L-Arginine + L-Serine + H2O <=> 5 AMP + 5 Diphosphate + Nocardicin G + L-4-Hydroxyphenylglycyl-L-arginine (R10880). Catalysed by MbtH protein: Bra3105_16190.
L-Aspartate => 4-Phospho-L-aspartate. ATP + L-Aspartate <=> ADP + 4-Phospho-L-aspartate (R00480, EC 2.7.2.4). Catalysed by aspartate kinase: Bra3105_08500.
Pyruvate + L-Aspartate 4-semialdehyde => (2S,4S)-4-Hydroxy-2,3,4,5-tetrahydrodipicolinate. L-Aspartate 4-semialdehyde + Pyruvate <=> (2S,4S)-4-Hydroxy-2,3,4,5-tetrahydrodipicolinate + H2O (R10147, EC 4.3.3.7). Catalysed by 4-hydroxy-tetrahydrodipicolinate synthase: Bra3105_16665, dapA (Bra3105_05090).
(2S,4S)-4-Hydroxy-2,3,4,5-tetrahydrodipicolinate => 2,3,4,5-Tetrahydrodipicolinate. 2,3,4,5-Tetrahydrodipicolinate + NAD+ + H2O <=> (2S,4S)-4-Hydroxy-2,3,4,5-tetrahydrodipicolinate + NADH + H+ (R04198, EC 1.17.1.8). Catalysed by 4-hydroxy-tetrahydrodipicolinate reductase: dapB (Bra3105_05130).
(2S,4S)-4-Hydroxy-2,3,4,5-tetrahydrodipicolinate => 2,3,4,5-Tetrahydrodipicolinate. 2,3,4,5-Tetrahydrodipicolinate + NADP+ + H2O <=> (2S,4S)-4-Hydroxy-2,3,4,5-tetrahydrodipicolinate + NADPH + H+ (R04199, EC 1.17.1.8). Catalysed by 4-hydroxy-tetrahydrodipicolinate reductase: dapB.

## Other genes on the map
Bra3105_08495: aspartate-semialdehyde dehydrogenase [K00133; EC 1.2.1.11]

This pathway is Monobactam biosynthesis - Brachybacterium halotolerans subsp. kimchii.
KEGG pathway bhh00261
Class: Metabolism > Biosynthesis of other secondary metabolites

Monobactams are beta-lactam antibiotics containing a monocyclic beta-lactam nucleus, which is structurally different from penicillin and cephalosporin core structures with another fused ring. This diagram shows biosynthesis of nocardicin A, a naturally occurring monobactam, via the pentapeptide formed by condensation of L-4-hydroxyphenylglycine (L-pHPG), L-arginine and L-serine. Other naturally occurring monobactams are also shown but the biosynthetic pathway is not yet fully characterized. Sulfazecin and other 3-aminomonobactamic acid derivatives are derived from serine or threonine, and tabtoxinine-beta-lactam is a phytotoxin. Aztreonam, a synthetic monobactam originally isolated as SQ 26,180 from Chromobacterium violaceum, is the first clinically used monobactam.
